One subsystem of EMBL GEMs Pelistega indica HM 7, a genome-scale metabolic model of Pelistega indica HM 7: 82 reactions and 69 genes.
The model file names no subsystems; reactions are grouped by the subsystem or pathway that their identifiers have in BiGG, VMH, KEGG or MetaCyc, so a group may be only a fragment of its pathway.

- 4-amino-4-deoxychorismate → 4-Aminobenzoate + H+ + Pyruvate in the cytosol. 4-aminobenzoate synthase (EC 4.1.3.38), encoded by WP_023950895.1.
- 4-Aminobenzoate + 6-hydroxymethyl-dihydropterin pyrophosphate → Dihydropteroate + Diphosphate in the cytosol. Dihydropteroate synthase (EC 2.5.1.15), encoded by WP_023950387.1.
- ATP + Dihydropteroate + L-Glutamate → ADP + 7,8-Dihydrofolate + H+ + Phosphate in the cytosol. Dihydrofolate synthase (EC 6.3.2.17), encoded by WP_023950057.1.
- 7,8-Dihydrofolate + H+ + NADPH ⇌ NADP+ + 5,6,7,8-Tetrahydrofolate in the cytosol. Dihydrofolate reductase (EC 1.5.1.3), encoded by WP_023950429.1.
- Glyceraldehyde 3-phosphate + H+ + Pyruvate → CO2 + 1-deoxy-D-xylulose 5-phosphate in the cytosol. 1-deoxy-D-xylulose 5-phosphate synthase (EC 2.2.1.7), encoded by WP_023951988.1.
- 1-deoxy-D-xylulose 5-phosphate + H+ + NADPH → 2-C-methyl-D-erythritol 4-phosphate + NADP+ in the cytosol. 1-deoxy-D-xylulose reductoisomerase (EC 1.1.1.267), encoded by WP_023950041.1.
- 2-C-methyl-D-erythritol 4-phosphate + CTP + H+ → 4-(cytidine 5'-diphospho)-2-C-methyl-D-erythritol + Diphosphate in the cytosol. 2-C-methyl-D-erythritol 4-phosphate cytidylyltransferase (EC 2.7.7.60), no gene assigned.
- 4-(cytidine 5'-diphospho)-2-C-methyl-D-erythritol + ATP → 2-phospho-4-(cytidine 5'-diphospho)-2-C-methyl-D-erythritol + ADP + H+ in the cytosol. 4-(cytidine 5'-diphospho)-2-C-methyl-D-erythritol kinase (EC 2.7.1.148), encoded by WP_023950446.1.
- 2-phospho-4-(cytidine 5'-diphospho)-2-C-methyl-D-erythritol → 2-C-methyl-D-erythritol 2,4-cyclodiphosphate + CMP in the cytosol. 2-C-methyl-D-erythritol 2,4-cyclodiphosphate synthase (EC 4.6.1.12), encoded by WP_031274284.1.
- 2-C-methyl-D-erythritol 2,4-cyclodiphosphate + NADH → 1-hydroxy-2-methyl-2-(E)-butenyl 4-diphosphate + H2O + NAD+ in the cytosol. 2C-methyl-D-erythritol 2,4 cyclodiphosphate dehydratase, encoded by WP_023950812.1.
- H+ + 1-hydroxy-2-methyl-2-(E)-butenyl 4-diphosphate + NADH → Dimethylallyl diphosphate + H2O + NAD+ in the cytosol. 1-hydroxy-2-methyl-2-(E)-butenyl 4-diphosphate reductase (dmpp) (EC 1.17.1.2), encoded by WP_023950582.1 or WP_023951427.1.
- Dimethylallyl diphosphate + Isopentenyl diphosphate → Geranyl diphosphate + Diphosphate in the cytosol. Dimethylallyltranstransferase (EC 2.5.1.1), encoded by WP_023951986.1.
- Geranyl diphosphate + Isopentenyl diphosphate → Farnesyl diphosphate + Diphosphate in the cytosol. Geranyltranstransferase (EC 2.5.1.10), encoded by WP_023949060.1 or WP_023951986.1.
- Farnesyl diphosphate + 5 Isopentenyl diphosphate → All-trans-Octaprenyl diphosphate + 5 Diphosphate in the cytosol. Octaprenyl pyrophosphate synthase (EC 2.5.1.90), encoded by WP_023952155.1.
- 1,4-Dihydroxy-2-naphthoate + H+ + All-trans-Octaprenyl diphosphate → 2-Demethylmenaquinol 8 + CO2 + Diphosphate in the cytosol. 1,4-dihydroxy-2-naphthoate octaprenyltransferase (EC 2.5.1.74), no gene assigned.
- 2-Demethylmenaquinol 8 + S-Adenosyl-L-methionine → S-Adenosyl-L-homocysteine + H+ + Menaquinol 8 in the cytosol. S-adenosylmethione:2-demthylmenaquinole methyltransferase (menaquinone 8) (EC 2.1.1.163), encoded by WP_023952379.1.
- 4-Hydroxybenzoate + All-trans-Octaprenyl diphosphate → 3-Octaprenyl-4-hydroxybenzoate + Diphosphate in the cytosol. Hydroxybenzoate octaprenyltransferase (EC 2.5.1.39), encoded by WP_036694486.1.
- 3-Octaprenyl-4-hydroxybenzoate + H+ → 2-Octaprenylphenol + CO2 in the cytosol. Octaprenyl-hydroxybenzoate decarboxylase (EC 4.1.1.98), encoded by WP_023950010.1.
- 2-Octaprenylphenol + 0.5 O2 → 2-Octaprenyl-6-hydroxyphenol in the cytosol. 2-Octaprenylphenol hydroxylase, encoded by WP_031274791.1.
- H+ + 1-hydroxy-2-methyl-2-(E)-butenyl 4-diphosphate + NADH → H2O + Isopentenyl diphosphate + NAD+ in the cytosol. 1-hydroxy-2-methyl-2-(E)-butenyl 4-diphosphate reductase (ipdp) (EC 1.17.1.2), encoded by WP_023950582.1 or WP_023951427.1.
- ATP + L-Cysteine + 1-deoxy-D-xylulose 5-phosphate + L-Tyrosine → 4-Methyl-5-(2-phosphoethyl)-thiazole + L-Alanine + AMP + CO2 + H+ + H2O + Diphosphate + 4-Hydroxy-benzyl alcohol in the cytosol. Thiazole phosphate synthesis, encoded by WP_023950211.1 or WP_023950288.1.
- 2-Methyl-4-amino-5-hydroxymethylpyrimidine diphosphate + 4-Methyl-5-(2-phosphoethyl)-thiazole + H+ → Diphosphate + Thiamin monophosphate in the cytosol. Thiamine-phosphate diphosphorylase (EC 2.5.1.3), encoded by WP_023950712.1.
- ATP + Thiamin monophosphate → ADP + Thiamine diphosphate in the cytosol. Thiamine-phosphate kinase (EC 2.7.4.16), encoded by WP_023950211.1.
- L-Alanine + Pyridoxal 5'-phosphate → Pyridoxamine 5'-phosphate + Pyruvate in the cytosol. Alanine transaminase, encoded by WP_023953347.1.
- H2O + O2 + Pyridoxamine 5'-phosphate → Hydrogen peroxide + Ammonium + Pyridoxal 5'-phosphate in the cytosol. Pyridoxamine 5'-phosphate oxidase (EC 1.4.3.5), no gene assigned.
- D-Alanine + Pyridoxal 5'-phosphate → Pyridoxamine 5'-phosphate + Pyruvate in the cytosol. D-alanine transaminase, encoded by WP_023953347.1.
- 5-amino-1-(5-phospho-D-ribosyl)imidazole + H2O → 4-Amino-2-methyl-5-phosphomethylpyrimidine + 2 Formate + 4 H+ in the cytosol. 4-amino-2-methyl-5-phosphomethylpyrimidine synthetase, encoded by WP_023952551.1.
- 4-Amino-2-methyl-5-phosphomethylpyrimidine + ATP → 2-Methyl-4-amino-5-hydroxymethylpyrimidine diphosphate + ADP in the cytosol. Phosphomethylpyrimidine kinase (EC 2.7.4.7), encoded by WP_023950710.1 or WP_023950712.1 or WP_023952371.1.
- 5-amino-1-(5-phospho-D-ribosyl)imidazole + H2O + NAD+ → 4-Amino-2-methyl-5-phosphomethylpyrimidine + 2 Formate + 3 H+ + NADH in the cytosol. 4-amino-2-methyl-5-phosphomethylpyrimidine synthetase, encoded by WP_023952551.1.
- L-Aspartate + H+ → Beta-Alanine + CO2 in the cytosol. Aspartate 1-decarboxylase (EC 4.1.1.15), encoded by WP_023951976.1.
- Beta-Alanine + ATP + (R)-Pantoate → AMP + H+ + (R)-Pantothenate + Diphosphate in the cytosol. Pantothenate synthase (EC 6.3.2.1), no gene assigned.
- ATP + (R)-Pantothenate → D-4'-Phosphopantothenate + ADP + H+ in the cytosol. Pantothenate kinase (EC 2.7.1.33), encoded by WP_023951253.1.
- D-4'-Phosphopantothenate + CTP + L-Cysteine → N-((R)-4-Phosphopantothenoyl)-L-cysteine + CMP + H+ + Diphosphate in the cytosol. Phosphopantothenate-cysteine ligase (EC 6.3.2.5), encoded by WP_023950158.1.
- N-((R)-4-Phosphopantothenoyl)-L-cysteine + H+ → CO2 + Pantetheine 4'-phosphate in the cytosol. Phosphopantothenoylcysteine decarboxylase (EC 4.1.1.36), encoded by WP_023950158.1.
- ATP + H+ + Pantetheine 4'-phosphate → Dephospho-CoA + Diphosphate in the cytosol. Pantetheine-phosphate adenylyltransferase (EC 2.7.7.3), encoded by WP_023950199.1.
- ATP + Dephospho-CoA → ADP + CoA + H+ in the cytosol. Dephospho-CoA kinase (EC 2.7.1.24), encoded by WP_023952140.1.
- L-Cysteine + Dethiobiotin → L-Alanine + Biotin + 2 H+ in the cytosol. Biotin synthase (ala-L producing), encoded by WP_023949246.1.
- Dethiobiotin + 2 Sulfur ⇌ Biotin + Hydrogen sulfide in the cytosol. Biotin synthase (EC 2.8.1.6), no gene assigned.
- S-Adenosyl-L-methionine + Dethiobiotin + Sulfur → Biotin + 5'-Deoxyadenosine + H+ + L-Methionine in the cytosol. Biotin synthase (EC 2.8.1.6), encoded by WP_023949246.1.
- 5'-Deoxyadenosine + H2O → 5'-deoxyribose + Adenine in the cytosol. 5'-deoxyadenosine nuclosidase, encoded by WP_023950111.1.
- D-Ribulose 5-phosphate → 3,4-dihydroxy-2-butanone 4-phosphate + Formate + H+ in the cytosol. 3,4-Dihydroxy-2-butanone-4-phosphate synthase (EC 4.1.99.12), no gene assigned.
- 4-(1-D-Ribitylamino)-5-aminouracil + 3,4-dihydroxy-2-butanone 4-phosphate → 6,7-Dimethyl-8-(1-D-ribityl)lumazine + 2 H2O + Phosphate in the cytosol. Riboflavin synthase (EC 2.5.1.78), encoded by WP_023950209.1 or (WP_023950209.1 and WP_023953340.1).
- 2 6,7-Dimethyl-8-(1-D-ribityl)lumazine → 4-(1-D-Ribitylamino)-5-aminouracil + Riboflavin in the cytosol. Riboflavin synthase (EC 2.5.1.9), encoded by WP_023950209.1 or WP_023953340.1 or (WP_023950209.1 and WP_023953340.1).
- ATP + Riboflavin → ADP + FMN + H+ in the cytosol. Riboflavin kinase (EC 2.7.1.26), encoded by WP_023950155.1.
- ATP + FMN + H+ → FAD + Diphosphate in the cytosol. FMN adenylyltransferase (EC 2.7.7.2), encoded by WP_023950155.1.
- FMN + H+ + NADH → Reduced FMN + NAD+ in the cytosol. FMN reductase (EC 1.5.1.42), encoded by WP_023952190.1.
- 2,3-dihydroxybenzoylserine + H2O → 2,3-Dihydroxybenzoate + L-Serine in the cytosol. 2,3-dihydroxybenzoylserine hydrolase, no gene assigned.
- 2,3-Dihydroxybenzoate + ATP + H+ → (2,3-Dihydroxybenzoyl)adenylate + Diphosphate in the cytosol. 2,3-dihydroxybenzoate adenylate synthase (EC 2.7.7.58), encoded by WP_031274566.1.
- 3 (2,3-Dihydroxybenzoyl)adenylate + 3 L-seryl-AMP → 6 AMP + Enterochelin + 6 H+ in the cytosol. Enterochelin synthase, no gene assigned.
- ATP + H+ + L-Serine ⇌ Diphosphate + L-seryl-AMP in the cytosol. (L-seryl)adenylate synthase, encoded by WP_023951038.1.
- H+ + O-Succinylbenzoyl-CoA → 1,4-dihydroxy-2-napthoyl-CoA + H2O in the cytosol. 1,4-dihydroxy-2-napthoyl-CoA synthase, no gene assigned.
- 1,4-dihydroxy-2-napthoyl-CoA + H2O → CoA + 1,4-Dihydroxy-2-naphthoate + H+ in the cytosol. 1,4-dihydroxy-2-napthoyl-CoA thioesterase, encoded by WP_023950249.1.
- ATP + L-Cysteine + L-Glutamate → ADP + Gamma-L-Glutamyl-L-cysteine + H+ + Phosphate in the cytosol. Gamma-glutamylcysteine synthetase (EC 6.3.2.2), encoded by WP_052019423.1.
- ATP + Gamma-L-Glutamyl-L-cysteine + Glycine → ADP + Reduced glutathione + H+ + Phosphate in the cytosol. Glutathione synthetase (EC 6.3.2.3), encoded by WP_023951958.1.
- Oxidized glutathione + H+ + NADPH ⇌ 2 Reduced glutathione + NADP+ in the cytosol. Glutathione oxidoreductase (EC 1.8.1.7), encoded by WP_023952367.1.
- GTP + H2O → 2-Amino-4-hydroxy-6-(erythro-1,2,3-trihydroxypropyl)dihydropteridine triphosphate + Formate + H+ in the cytosol. GTP cyclohydrolase I (EC 3.5.4.16), encoded by WP_023949100.1 or WP_023951990.1.
- 2-Amino-4-hydroxy-6-(erythro-1,2,3-trihydroxypropyl)dihydropteridine triphosphate + H2O → Dihydroneopterin monophosphate + H+ + Diphosphate in the cytosol. Dihydroneopterin triphosphate pyrophosphatase (EC 3.6.1.67), encoded by WP_023948895.1 or WP_023950253.1 or WP_023950282.1 or WP_023952151.1.
- Dihydroneopterin monophosphate + H2O → Dihydroneopterin + Phosphate in the cytosol. Dihydroneopterin monophosphate dephosphorylase (EC 3.6.1.-), encoded by WP_023948895.1 or WP_023950253.1 or WP_023950282.1.
- Dihydroneopterin ⇌ 6-hydroxymethyl dihydropterin + Glycolaldehyde in the cytosol. Dihydroneopterin aldolase reversible (EC 4.1.2.25), no gene assigned.
- 6-hydroxymethyl dihydropterin + ATP → 6-hydroxymethyl-dihydropterin pyrophosphate + AMP + H+ in the cytosol. 6-hydroxymethyl-dihydropterin pyrophosphokinase (EC 2.7.6.3), encoded by WP_036693961.1.
- GTP + 3 H2O → 2,5-Diamino-6-(ribosylamino)-4-(3H)-pyrimidinone 5'-phosphate + Formate + 2 H+ + Diphosphate in the cytosol. GTP cyclohydrolase II (25drapp) (EC 3.5.4.25), no gene assigned.
- 2,5-Diamino-6-(ribosylamino)-4-(3H)-pyrimidinone 5'-phosphate + H+ + H2O → 5-Amino-6-(5'-phosphoribosylamino)uracil + Ammonium in the cytosol. Diaminohydroxyphosphoribosylaminopryrimidine deaminase (25drapp) (EC 3.5.4.26), encoded by WP_023953342.1.
- 5-Amino-6-(5'-phosphoribosylamino)uracil + H+ + NADPH → 5-Amino-6-(5'-phosphoribitylamino)uracil + NADP+ in the cytosol. 5-amino-6-(5-phosphoribosylamino)uracil reductase (EC 1.1.1.193), encoded by WP_023953342.1.
- 5-Amino-6-(5'-phosphoribitylamino)uracil + H2O → 4-(1-D-Ribitylamino)-5-aminouracil + Phosphate in the cytosol. Pyrimidine phosphatase (EC 3.1.3.-), no gene assigned.
- 4-Amino-5-hydroxymethyl-2-methylpyrimidine + ATP → 4-Amino-2-methyl-5-phosphomethylpyrimidine + ADP + H+ in the cytosol. Hydroxymethylpyrimidine kinase (ATP) (EC 2.7.1.49), encoded by WP_023950710.1 or WP_023950712.1 or WP_023952371.1.
- 3-Methyl-2-oxobutanoate + H2O + 5,10-Methylenetetrahydrofolate → 2-Dehydropantoate + 5,6,7,8-Tetrahydrofolate in the cytosol. 3-methyl-2-oxobutanoate hydroxymethyltransferase (EC 2.1.2.11), encoded by WP_023951629.1.
- 2-Dehydropantoate + H+ + NADPH → NADP+ + (R)-Pantoate in the cytosol. 2-dehydropantoate 2-reductase (EC 1.1.1.169), no gene assigned.
- H2O + NAD+ → AMP + 2 H+ + NMN in the cytosol. NAD diphosphatase (EC 3.6.1.9), encoded by WP_023950095.1.
- ATP + H+ + NMN → NAD+ + Diphosphate in the cytosol. Nicotinamide-nucleotide adenylyltransferase (EC 2.7.7.18), encoded by WP_023951437.1.
- ATP + NAD+ → ADP + H+ + NADP+ in the cytosol. NAD kinase (EC 2.7.1.23), encoded by WP_023951100.1.
- ATP + Deamino-NAD+ + Ammonium → AMP + H+ + NAD+ + Diphosphate in the cytosol. NAD synthase (nh3) (EC 6.3.1.5), encoded by WP_023948707.1 or WP_023951460.1.
- ATP + H2O + Nicotinate + 5-Phospho-alpha-D-ribose 1-diphosphate → ADP + Nicotinate D-ribonucleotide + Phosphate + Diphosphate in the cytosol. Nicotinic acid mononucleotide pyrophosphorylase (EC 6.3.4.21), encoded by WP_023951127.1.
- 2 S-Adenosyl-L-methionine + Coproporphyrinogen III → 2 CO2 + 2 5'-Deoxyadenosine + 2 L-Methionine + Protoporphyrinogen IX in the cytosol. Oxygen Independent coproporphyrinogen-III oxidase (EC 1.3.99.22), encoded by WP_023950175.1.
- 1.5 O2 + Protoporphyrinogen IX → 3 H2O + Protoporphyrin in the cytosol. Protoporphyrinogen oxidase (aerobic) (EC 1.3.3.4), encoded by WP_023949831.1 or WP_031274534.1 or WP_052019252.1.
- Fe2+ + Protoporphyrin → 2 H+ + Protoheme in the cytosol. Ferrochelatase (EC 4.99.1.1), encoded by WP_023951096.1.
- L-Glutamate 1-semialdehyde ⇌ 5-Amino-4-oxopentanoate in the cytosol. Glutamate-1-semialdehyde aminotransferase (EC 5.4.3.8), encoded by WP_031274484.1.
- 2 5-Amino-4-oxopentanoate → H+ + 2 H2O + Porphobilinogen in the cytosol. Porphobilinogen synthase (EC 4.2.1.24), encoded by WP_031274621.1.
- H2O + 4 Porphobilinogen → Hydroxymethylbilane + 4 Ammonium in the cytosol. Hydroxymethylbilane synthase (EC 4.3.1.8), encoded by WP_081710608.1.
- Hydroxymethylbilane → H2O + Uroporphyrinogen III in the cytosol. Uroporphyrinogen-III synthase (EC 4.2.1.75), encoded by WP_023949210.1.
- 4 H+ + Uroporphyrinogen III → 4 CO2 + Coproporphyrinogen III in the cytosol. Uroporphyrinogen decarboxylase (uroporphyrinogen III) (EC 4.1.1.37), encoded by WP_023949783.1.
- L-Glutamyl-tRNA(Glu) + H+ + NADPH → L-Glutamate 1-semialdehyde + NADP+ + TRNA (Glu) in the cytosol. Glutamyl-tRNA reductase (EC 1.2.1.70), encoded by WP_023952961.1.
- ATP + L-Glutamate + TRNA (Glu) → AMP + L-Glutamyl-tRNA(Glu) + Diphosphate in the cytosol. Glutamyl-tRNA synthetase (EC 6.1.1.24), encoded by WP_023953373.1.

Genes: WP_023950111.1, WP_023950895.1, WP_023953347.1, WP_023952379.1, WP_023952551.1, WP_023953342.1, WP_023951976.1, WP_023949246.1, WP_023950446.1, WP_023950175.1, WP_031274566.1, WP_023950429.1, WP_023950057.1, WP_023950249.1, WP_023950387.1, WP_023951986.1, WP_023950582.1, WP_023951427.1, WP_023948895.1, WP_023950253.1, WP_023950282.1, WP_023952151.1, WP_023952140.1, WP_023950041.1, WP_023951988.1, WP_023951096.1, WP_023950155.1, WP_023952190.1, WP_031274484.1, WP_052019423.1, WP_023952961.1, WP_023953373.1, WP_023949060.1, WP_023952367.1, WP_023951958.1, WP_023949100.1, WP_023951990.1, WP_036694486.1, WP_081710608.1, WP_023950710.1, WP_023950712.1, WP_023952371.1, WP_036693961.1, WP_023950812.1, WP_031274284.1, WP_023951629.1, WP_023950095.1, WP_023951100.1, WP_023948707.1, WP_023951460.1, WP_023951127.1, WP_023951437.1, WP_023952155.1, WP_023950010.1, WP_031274791.1, WP_023951253.1, WP_031274621.1, WP_023950158.1, WP_023949831.1, WP_031274534.1, WP_052019252.1, WP_023950199.1, WP_023950209.1, WP_023953340.1, WP_023951038.1, WP_023950211.1, WP_023950288.1, WP_023949210.1, WP_023949783.1

Subsystem: Cofactor and Prosthetic Group Biosynthesis